Pentose phosphate pathway in Colwellia psychrerythraea 34H BAA-681

Genome GCF_000012325.1 (Gammaproteobacteria); 7 of 8 orthologous groups present.

- Zwf, Glucose-6-phosphate dehydrogenase (COG0364; EC 1.1.1.49): CPS_RS10160 (WP_011043095.1, 489 aa)
- Pgl, 6-phosphogluconolactonase (COG0363; EC 3.1.1.31): CPS_RS04485 (WP_011041851.1, 268 aa), CPS_RS10165 (WP_011043096.1, 231 aa)
- Gnd, 6-phosphogluconate dehydrogenase (COG0362; EC 1.1.1.44): CPS_RS10420 (WP_011043155.1, 510 aa)
- Rpe, Ribulose-5-phosphate 3-epimerase (COG0036; EC 5.1.3.1): CPS_RS02145 (WP_011041340.1, 224 aa)
- RpiA, Ribose 5-phosphate isomerase A (COG0120; EC 5.3.1.6): CPS_RS06875 (WP_011042381.1, 218 aa)
- TktA, Transketolase (COG0021; EC 2.2.1.1): CPS_RS17325 (WP_011044620.1, 662 aa)
- TalB, Transaldolase (COG0176; EC 2.2.1.2): CPS_RS18365 (WP_011044840.1, 320 aa)
Not found in this genome: RpiB (COG0698)
